A KEGG organism pathway
Organism: Legionella oakridgensis (Prokaryotes > Bacteria > other Gammaproteobacteria > Legionella)
The steps and any description are KEGG's general ones. This genome's genes are matched to them by orthology.

Reaction sequence 1
1. L-Glutamate => gamma-L-Glutamyl-L-cysteine. ATP + L-Glutamate + L-Cysteine <=> ADP + Orthophosphate + gamma-L-Glutamyl-L-cysteine (R00894, EC 6.3.2.2). Catalysed by glutamate---cysteine ligase: Loa_02247; glutamate---cysteine ligase / carboxylate-amine ligase: Loa_01601.
2. gamma-L-Glutamyl-L-cysteine => Glutathione. ATP + gamma-L-Glutamyl-L-cysteine + Glycine <=> ADP + Orthophosphate + Glutathione (R00497, EC 6.3.2.3). Catalysed by glutathione synthase: Loa_02246.

Further reactions
* Glutathione => Glutathione disulfide. Hydrogen peroxide + 2 Glutathione <=> Glutathione disulfide + 2 H2O (R00274, EC 1.11.1.9). Catalysed by glutathione peroxidase: Loa_00171.
* Glutathione => Cys-Gly + L-Glutamate. Glutathione + H2O <=> Cys-Gly + L-Glutamate (R00494, EC 3.4.19.13). Catalysed by gamma-glutamyltranspeptidase / glutathione hydrolase: Loa_00554.
* Cys-Gly => Glycine + L-Cysteine. Cys-Gly + H2O <=> L-Cysteine + Glycine (R00899, EC 3.4.11.1, 3.4.11.2). Catalysed by leucyl aminopeptidase: Loa_00844, Loa_00848; aminopeptidase N: Loa_02752.
* Glutathione + L-Amino acid => (5-L-Glutamyl)-L-amino acid + Cys-Gly. Glutathione + L-Amino acid <=> Cys-Gly + (5-L-Glutamyl)-L-amino acid (R01262, EC 2.3.2.2). Catalysed by gamma-glutamyltranspeptidase / glutathione hydrolase: Loa_00554.
* R-S-Glutathione => R-S-Cysteinylglycine + L-Glutamate. R-S-Glutathione + H2O <=> R-S-Cysteinylglycine + L-Glutamate (R03916, EC 2.3.2.2). Catalysed by gamma-glutamyltranspeptidase / glutathione hydrolase: Loa_00554.
* R-S-Cysteinylglycine => S-Substituted L-cysteine + Glycine. R-S-Cysteinylglycine + H2O <=> S-Substituted L-cysteine + Glycine (R04951, EC 3.4.11.1, 3.4.11.2). Catalysed by leucyl aminopeptidase: Loa_00844, Loa_00848; aminopeptidase N: Loa_02752.
* NADP+ => NADPH. Isocitrate + NADP+ <=> 2-Oxoglutarate + CO2 + NADPH + H+ (R00267, EC 1.1.1.42). Catalysed by isocitrate dehydrogenase: icdA (Loa_01220).
* NADP+ => NADPH. beta-D-Glucose 6-phosphate + NADP+ <=> D-Glucono-1,5-lactone 6-phosphate + NADPH + H+ (R02736, EC 1.1.1.363, 1.1.1.49). Catalysed by glucose-6-phosphate 1-dehydrogenase: zwf (Loa_01756).
* Putrescine => Spermidine. S-Adenosylmethioninamine + Putrescine <=> 5'-Methylthioadenosine + Spermidine (R01920, EC 2.5.1.16). Catalysed by spermidine synthase: Loa_01707.
* Cadaverine => Aminopropylcadaverine. S-Adenosylmethioninamine + Cadaverine <=> 5'-Methylthioadenosine + Aminopropylcadaverine (R08359, EC 2.5.1.16). Catalysed by spermidine synthase: Loa_01707.

Name of this pathway: Glutathione metabolism - Legionella oakridgensis
KEGG pathway lok00480
Class: Metabolism > Metabolism of other amino acids

Modules complete in this genome
* Glutathione biosynthesis, glutamate => glutathione (M00118)
